Pentose phosphate pathway in Sanguibacter keddieii DSM 10542

Genome GCF_000024925.1 (Actinomycetota); 7 of 8 orthologous groups present.

- Zwf, Glucose-6-phosphate dehydrogenase (COG0364; EC 1.1.1.49): SKED_RS09780 (WP_012866989.1, 513 aa)
  D-glucose 6-phosphate + NADP(+) = 6-phospho-D-glucono-1,5-lactone + NADPH + H(+)
- Pgl, 6-phosphogluconolactonase (COG0363; EC 3.1.1.31): SKED_RS00320 (WP_012865109.1, 260 aa), SKED_RS09790 (WP_012866991.1, 248 aa)
  6-phospho-D-glucono-1,5-lactone + H2O = 6-phospho-D-gluconate + H(+)
- Gnd, 6-phosphogluconate dehydrogenase (COG0362; EC 1.1.1.44): SKED_RS08040 (WP_012866645.1, 479 aa)
  6-phospho-D-gluconate + NADP(+) = D-ribulose 5-phosphate + CO2 + NADPH
- Rpe, Ribulose-5-phosphate 3-epimerase (COG0036; EC 5.1.3.1): SKED_RS08880 (WP_012866807.1, 220 aa)
  D-ribulose 5-phosphate = D-xylulose 5-phosphate
- RpiB, Ribose 5-phosphate isomerase B (COG0698; EC 5.3.1.6): SKED_RS12025 (WP_012867432.1, 149 aa)
  aldehydo-D-ribose 5-phosphate = D-ribulose 5-phosphate
- TktA, Transketolase (COG0021; EC 2.2.1.1): SKED_RS09770 (WP_012866987.1, 725 aa)
  D-sedoheptulose 7-phosphate + D-glyceraldehyde 3-phosphate = aldehydo-D-ribose 5-phosphate + D-xylulose 5-phosphate
- TalB, Transaldolase (COG0176; EC 2.2.1.2): SKED_RS09775 (WP_012866988.1, 378 aa)
  D-sedoheptulose 7-phosphate + D-glyceraldehyde 3-phosphate = D-erythrose 4-phosphate + beta-D-fructose 6-phosphate
Not found in this genome: RpiA (COG0120)
